A KEGG organism pathway
Organism: Bacillus amyloliquefaciens XH7 (Prokaryotes > Bacteria > Bacilli > Bacillus)
Genes are placed on KEGG's reference pathway by orthology. The organism may not use every step.

Interactions and regulation (reference wiring, genes placed by orthology):
  Key: -> activation, -| inhibition, => induced expression, =| repressed expression, --- binding, -+- dissociation, ..> indirect effect, -/- lost interaction, ... state change.
  moaD --- moeB
  moaD -> moaE
  yrvO/nifS/nifZ -> moeB
  yrvO/nifS/nifZ -> thiI
  thiI --- thiF
  thiS -> thiF

Genes:
  yrvO (BAXH7_02763): hypothetical protein [K04487; EC 2.8.1.7]
  nifS (BAXH7_02800): cysteine desulfurase [K04487; EC 2.8.1.7]
  nifZ (BAXH7_02965): putative desulfurase involved in iron-sulfur clusters for NAD biosynthesis [K04487; EC 2.8.1.7]
  mnmA (BAXH7_02762): tRNA-specific 2-thiouridylase MnmA [K00566; EC 2.8.1.13]
  moaE (BAXH7_02039): molybdopterin synthase (large subunit) [K03635; EC 2.8.1.12]
  moaA (BAXH7_03805): molybdenum cofactor biosynthesis protein [K03639; EC 4.1.99.22]
  moaD (BAXH7_02038): molybdopterin synthase (small subunit) [K03636]
  moeB (BAXH7_02042): molybdopterin biosynthesis adenylyltransferase [K21029; EC 2.7.7.80]
  moaC (BAXH7_00582): molybdenum cofactor biosynthesis protein MoaC [K03637; EC 4.6.1.17]
  moaB (BAXH7_02952): molybdopterin precursor biosynthesis protein [K03638; EC 2.7.7.75]
  thiI (BAXH7_02964): thiamine biosynthesis protein ThiI [K03151; EC 2.8.1.4]
  thiS (BAXH7_02401): sulfur carrier for synthesis of hydroxyethylthiazole phosphate [K03154]
  thiF (BAXH7_02399): thiamine/molybdopterin biosynthesis [K03148; EC 2.7.7.73]

This pathway is Sulfur relay system - Bacillus amyloliquefaciens XH7.
KEGG pathway bxh04122
Class: Genetic Information Processing > Folding, sorting and degradation
